Organism: Oryza alta
Source: MapMan bin assignment (PLAZA 5.0)

Subunit 3 (2):
GWHGAZTO096498, GWHGAZTO049907

Subunit 12 (1):
GWHGAZTO003142

Subunit 4 (3):
GWHGAZTO020518, GWHGAZTO068021, GWHGAZTO072158

Subunit 5 (8):
GWHGAZTO057895, GWHGAZTO065573, GWHGAZTO005558, GWHGAZTO062604, GWHGAZTO013642, GWHGAZTO030186, GWHGAZTO079868, GWHGAZTO010403

Subunit 6 (2):
GWHGAZTO025238, GWHGAZTO043729

Subunit 7 (5):
GWHGAZTO032841 GWHGAZTO033352 GWHGAZTO081882 GWHGAZTO082413 GWHGAZTO083629

Subunit 8 (4):
GWHGAZTO027591, GWHGAZTO073545, GWHGAZTO077446, GWHGAZTO089072

Subunit 9 (8):
GWHGAZTO000158, GWHGAZTO013112, GWHGAZTO015444, GWHGAZTO021653, GWHGAZTO045028, GWHGAZTO058772, GWHGAZTO065091, GWHGAZTO092545

Subunit 10 (3):
GWHGAZTO014415, GWHGAZTO062927, GWHGAZTO065848

Subunit 11 (6):
GWHGAZTO010965, GWHGAZTO014308, GWHGAZTO042260, GWHGAZTO065908, GWHGAZTO089907, GWHGAZTO090175

MapMan bin: RNA biosynthesis > DNA-dependent RNA polymerase (Pol) complexes > Pol I-V shared regulatory components
Identifier: 15.1.6
Parent bin: RNA biosynthesis > DNA-dependent RNA polymerase (Pol) complexes
Child terms with annotated genes: RNA biosynthesis > DNA-dependent RNA polymerase (Pol) complexes > Pol I-V shared regulatory components > subunit 3 (2); RNA biosynthesis > DNA-dependent RNA polymerase (Pol) complexes > Pol I-V shared regulatory components > subunit 12 (1); RNA biosynthesis > DNA-dependent RNA polymerase (Pol) complexes > Pol I-V shared regulatory components > subunit 4 (3); RNA biosynthesis > DNA-dependent RNA polymerase (Pol) complexes > Pol I-V shared regulatory components > subunit 5 (8); RNA biosynthesis > DNA-dependent RNA polymerase (Pol) complexes > Pol I-V shared regulatory components > subunit 6 (2); RNA biosynthesis > DNA-dependent RNA polymerase (Pol) complexes > Pol I-V shared regulatory components > subunit 7 (5); RNA biosynthesis > DNA-dependent RNA polymerase (Pol) complexes > Pol I-V shared regulatory components > subunit 8 (4); RNA biosynthesis > DNA-dependent RNA polymerase (Pol) complexes > Pol I-V shared regulatory components > subunit 9 (8); RNA biosynthesis > DNA-dependent RNA polymerase (Pol) complexes > Pol I-V shared regulatory components > subunit 10 (3); RNA biosynthesis > DNA-dependent RNA polymerase (Pol) complexes > Pol I-V shared regulatory components > subunit 11 (6)
